MapMan bin: Amino acid metabolism > degradation > branched-chain amino acid > acyl-CoA dehydrogenase oxidation > ETF electron transfer flavoprotein complex > beta subunit
Species: Cyanidioschyzon merolae
Database: MapMan bin assignment (Mercator4 X4, Ensembl Plants 39)
Identifier: 4.2.7.8.1.2
Parent bin: Amino acid metabolism > degradation > branched-chain amino acid > acyl-CoA dehydrogenase oxidation > ETF electron transfer flavoprotein complex

Genes assigned to this bin (1):
- CMS315C
